1,6-anhydro-N-acetylmuramate degradation in Streptomyces xiamenensis

Class: Amino-sugar metabolism. Proteins placed by automatic annotation (unreviewed entries).

Member: anhydro-N-acetylmuramic acid kinase (EC 2.7.1.170). Genes: anmK (SXIM_50560, A0A0F7G149)
  1,6-anhydro-N-acetyl-beta-muramate + ATP + H2O = N-acetyl-D-muramate 6-phosphate + ADP + H(+) [RHEA:24952]
